Lipoprotein biosynthesis (N-acyl transfer) in Acinetobacter nectaris CIP 110549

Class: Protein modification. Proteins placed by automatic annotation (unreviewed entries).

Member: apolipoprotein N-acyltransferase (EC 2.3.1.269). Genes: lnt (P256_01381, V2UWJ3)
  N-terminal S-1,2-diacyl-sn-glyceryl-L-cysteinyl-[lipoprotein] + a glycerophospholipid = N-acyl-S-1,2-diacyl-sn-glyceryl-L-cysteinyl-[lipoprotein] + a 2-acyl-sn-glycero-3-phospholipid + H(+) [RHEA:48228]
